One subsystem of EMBL GEMs Kitasatospora azatica KCTC 9699, a genome-scale metabolic model of Kitasatospora azatica KCTC 9699: 3 reactions and 6 genes.
The model file names no subsystems; reactions are grouped by the subsystem or pathway that their identifiers have in BiGG, VMH, KEGG or MetaCyc, so a group may be only a fragment of its pathway.

1. R R  butanediol dehydrogenase, EC 1.1.1.4
   NAD+ + R R 2 3 Butanediol <=> H+ + NADH + R Acetoin  (cytosol)
   Genes: WP_035839616.1

2. Acetoin dehydrogenase
   NADP+ + R Acetoin => H+ + NADPH + Diacetyl  (cytosol)
   Genes: WP_035839789.1

3. HCO3 equilibration reaction, EC 4.2.1.1
   CO2 + H2O <=> H+ + Bicarbonate  (cytosol)
   Genes: WP_035839532.1 or WP_035847606.1 or WP_035850209.1 or WP_051969589.1 (can also be spontaneous)

Subsystem: Butanoate metabolism